A KEGG organism pathway
Organism: Fusobacterium vincentii 3_1_36A2 (Prokaryotes > Bacteria > Fusobacteriota > Fusobacterium)
The steps and any description are KEGG's general ones. This genome's genes are matched to them by orthology.

Reaction sequence 1 (genes listed for only part of it)
Step 1: L-Histidine => Urocanate. L-Histidine <=> Urocanate + Ammonia (R01168, EC 4.3.1.3). Catalysed by histidine ammonia-lyase: HMPREF0946_00274.
Step 2: Urocanate => 4-Imidazolone-5-propanoate. 4-Imidazolone-5-propanoate <=> Urocanate + H2O (R02914, EC 4.2.1.49). Catalysed by urocanate hydratase: HMPREF0946_00275.
Step 3: 4-Imidazolone-5-propanoate => N-Formimino-L-glutamate. 4-Imidazolone-5-propanoate + H2O <=> N-Formimino-L-glutamate (R02288, EC 3.5.2.7). Catalysed by imidazolonepropionase: HMPREF0946_00224.
Step 4: N-Formimino-L-glutamate => N-Formyl-L-glutamate. Reaction R02286. No gene is listed for this step.
Step 5: N-Formyl-L-glutamate => L-Glutamate. Reaction R00525. No gene is listed for this step.
Alternative to steps 4-5: N-Formimino-L-glutamate => L-Glutamate. N-Formimino-L-glutamate + H2O <=> L-Glutamate + Formamide (R02285, EC 3.5.3.8). Catalysed by formiminoglutamase: HMPREF0946_00142. Alternatively: 5-Formiminotetrahydrofolate + L-Glutamate <=> Tetrahydrofolate + N-Formimino-L-glutamate (R02287, EC 2.1.2.5). Catalysed by glutamate formiminotransferase / 5-formyltetrahydrofolate cyclo-ligase: HMPREF0946_00225.

Further reactions
Imidazole-4-acetaldehyde => Imidazole-4-acetate. Imidazole-4-acetaldehyde + NAD+ + H2O <=> Imidazole-4-acetate + NADH + H+ (R04065, EC 1.2.1.3). Catalysed by aldehyde dehydrogenase (NAD+): HMPREF0946_00010.

Name of this pathway: Histidine metabolism - Fusobacterium vincentii 3_1_36A2
KEGG pathway fnc00340
Class: Metabolism > Amino acid metabolism

Modules complete in this genome
Histidine degradation, histidine => N-formiminoglutamate => glutamate (M00045)
